Folate transport and metabolism - Streptomyces antimycoticus
KEGG pathway sant04981
Organism: Streptomyces antimycoticus (Prokaryotes > Bacteria > Actinomycetota > Streptomyces)
Derived from the reference map by orthology, which does not show that the pathway is active here.
Only part of this genome's gene assignments is listed here.
Class: Organismal Systems > Digestive system

Genes
  mmuM (QR300_12370): homocysteine S-methyltransferase [K00547; EC 2.1.1.10]
  metH (QR300_34065): methionine synthase [K00548; EC 2.1.1.13]
  QR300_34575: thymidylate synthase [K00560; EC 2.1.1.45]
  glyA (QR300_14235): serine hydroxymethyltransferase [K00600; EC 2.1.2.1]
  glyA (QR300_14940): serine hydroxymethyltransferase [K00600; EC 2.1.2.1]
  glyA (QR300_24905): serine hydroxymethyltransferase [K00600; EC 2.1.2.1]
  QR300_17810: 5-formyltetrahydrofolate cyclo-ligase [K01934; EC 6.3.3.2]
